Organism: Bifidobacterium tibiigranuli. Proteins placed by automatic annotation (unreviewed entries).

Sub-pathway: UMP from uracil
Step 1 of 1: uracil phosphoribosyltransferase (EC 2.4.2.9). Genes: upp (DDE84_11280, A0A5N6RVA8)
  UMP + diphosphate = 5-phospho-alpha-D-ribose 1-diphosphate + uracil [RHEA:13017]

Pathway: UMP biosynthesis via salvage pathway (pyrimidine metabolism) in Bifidobacterium tibiigranuli.
